Organism: Enterococcus florum. Proteins placed by automatic annotation (unreviewed entries).

Sub-pathway: glutathione from L-cysteine and L-glutamate
Step 1 of 2: glutamate--cysteine ligase (EC 6.3.2.2); glutathione synthase (EC 6.3.2.3). Genes: gshAB (NRIC_24740, A0A4P5PN02)
  L-cysteine + L-glutamate + ATP = gamma-L-glutamyl-L-cysteine + ADP + phosphate + H(+) [RHEA:13285]
  gamma-L-glutamyl-L-cysteine + glycine + ATP = glutathione + ADP + phosphate + H(+) [RHEA:13557]

Pathway: glutathione biosynthesis (sulfur metabolism) in Enterococcus florum.
